Organism: Neisseria arctica. Proteins placed by automatic annotation (unreviewed entries).

Sub-pathway: (S)-dihydroorotate from bicarbonate
Step 1 of 3: carbamoyl-phosphate synthase (glutamine-hydrolyzing) (EC 6.3.5.5); glutaminase (EC 3.5.1.2). Genes: carA (PL75_05705, A0A0J0YSA2)
  hydrogencarbonate + L-glutamine + 2 ATP + H2O = carbamoyl phosphate + L-glutamate + 2 ADP + phosphate + 2 H(+) [RHEA:18633]
  L-glutamine + H2O = L-glutamate + NH4(+) [RHEA:15889]
Step 1 of 3: carbamoyl-phosphate synthase (glutamine-hydrolyzing) (EC 6.3.5.5); carbamoyl-phosphate synthase (ammonia) (EC 6.3.4.16). Genes: carB (PL75_05690, A0A0J0YS67)
  hydrogencarbonate + L-glutamine + 2 ATP + H2O = carbamoyl phosphate + L-glutamate + 2 ADP + phosphate + 2 H(+) [RHEA:18633]
  hydrogencarbonate + NH4(+) + 2 ATP = carbamoyl phosphate + 2 ADP + phosphate + 2 H(+) [RHEA:18029]
Step 2 of 3: aspartate carbamoyltransferase (EC 2.1.3.2). Genes: pyrB (PL75_00645, A0A0J0YUV9)
  carbamoyl phosphate + L-aspartate = N-carbamoyl-L-aspartate + phosphate + H(+) [RHEA:20013]
Step 3 of 3: dihydroorotase (EC 3.5.2.3). Genes: pyrC (PL75_01460, A0A0J0YU36)
  (S)-dihydroorotate + H2O = N-carbamoyl-L-aspartate + H(+) [RHEA:24296]

Sub-pathway: orotate from (S)-dihydroorotate (quinone route)
Step 1 of 1: dihydroorotate dehydrogenase (quinone) (EC 1.3.5.2). Genes: pyrD (PL75_00535, A0A0J0YUR8)
  (S)-dihydroorotate + a quinone = orotate + a quinol [RHEA:30187]

Sub-pathway: UMP from orotate
Step 1 of 2: orotate phosphoribosyltransferase (EC 2.4.2.10). Genes: pyrE (PL75_04335, A0A0J0YSK6)
  orotidine 5'-phosphate + diphosphate = orotate + 5-phospho-alpha-D-ribose 1-diphosphate [RHEA:10380]
Step 2 of 2: orotidine-5'-phosphate decarboxylase (EC 4.1.1.23). Genes: pyrF (PL75_01370, A0A0J0YU46)
  orotidine 5'-phosphate + H(+) = UMP + CO2 [RHEA:11596]

Pathway: UMP biosynthesis via de novo pathway (pyrimidine metabolism) in Neisseria arctica.
